Autophagy - other - Papaver somniferum (opium poppy)
KEGG pathway psom04136
Organism: Papaver somniferum (opium poppy) (Eukaryotes > Plants > Eudicots > Poppy family)
Derived from the reference map by orthology, which does not show that the pathway is active here.
Class: Cellular Processes > Transport and catabolism

[Interactions and regulation (reference wiring, genes placed by orthology)]
  113283775 [RAPTOR] binds 113285378 [MTOR] group (113285378 [MTOR], 113288465 [MTOR], 113321308 [MTOR], 113329939 [MTOR]).
  113285378 [MTOR] group binds 113310155 [MLST8].
  The complex of 113283775 [RAPTOR] + 113285378 [MTOR] group + 113310155 [MLST8] inhibits the complex of 113307538 [ULK2] group (113307538 [ULK2], 113309993 [ULK2], 113323897 [ULK2], 113344694 [ULK2]) + 113297495 [ATG13] group (113297495 [ATG13], 113301880 [ATG13], 113335466 [ATG13], 113347250 [ATG13]) + 113297835 [ATG11]/113301244 [ATG11] by phosphorylation.
  The complex of 113283775 [RAPTOR] + 113285378 [MTOR] group + 113310155 [MLST8] activates 113358421 [IGBP1].
  113358421 [IGBP1] activates 113308742 [PPP2C] group (113308742 [PPP2C], 113309799 [PPP2C], 113318441 [PPP2C], 113321352 [PPP2C], 113323050 [PPP2C], 113331404 [PPP2C], 113343741 [PPP2C]).
  113308742 [PPP2C] group inhibits the complex of 113307538 [ULK2] group + 113297495 [ATG13] group + 113297835 [ATG11]/113301244 [ATG11] by dephosphorylation.
  113307538 [ULK2] group activates 113297495 [ATG13] group.
  113297495 [ATG13] group binds 113297835 [ATG11]/113301244 [ATG11].
  113279930 [PIK3C3]/113290049 [PIK3C3] activates 1-Phosphatidyl-D-myo-inositol by phosphorylation.
  113320153 [ATG10L]/113330174 [ATG10L] activates 113300471 [ATG12]/113328401 [ATG12].
  113298320 [ATG5]/113303181 [ATG5] binds 113300471 [ATG12]/113328401 [ATG12].
  113299452 [ATG16L1]/113341935 [ATG16L1] binds the complex of 113300471 [ATG12]/113328401 [ATG12] + 113298320 [ATG5]/113303181 [ATG5].
  The complex of 113299452 [ATG16L1]/113341935 [ATG16L1] + 113300471 [ATG12]/113328401 [ATG12] + 113298320 [ATG5]/113303181 [ATG5] indirectly activates 113287952 [GABARAP] group (113287952 [GABARAP], 113297251 [GABARAP], 113302412 [GABARAP], 113305160 [GABARAP], 113310966 [GABARAP], 113318759 [GABARAP], 113331138 [GABARAP], 113333340 [GABARAP], 113346991 [GABARAP], 113348548 [GABARAP]).
  The complex of 113299452 [ATG16L1]/113341935 [ATG16L1] + 113300471 [ATG12]/113328401 [ATG12] + 113298320 [ATG5]/113303181 [ATG5] activates 113297196 [ATG3]/113302476 [ATG3].
  113297196 [ATG3]/113302476 [ATG3] activates 113287952 [GABARAP] group.
  113320399 [ATG4]/113330000 [ATG4] activates 113287952 [GABARAP] group.
  113320399 [ATG4]/113330000 [ATG4] inhibits the complex of 113287952 [GABARAP] group + Phosphatidylethanolamine.
  113287486 [ATG7]/113308455 [ATG7] activates 113300471 [ATG12]/113328401 [ATG12] and 113287952 [GABARAP] group.

[Genes]
  113279930: phosphatidylinositol 3-kinase, root isoform-like [K00914; EC 2.7.1.137]
  113290049: phosphatidylinositol 3-kinase, root isoform [K00914; EC 2.7.1.137]
  113308742: serine/threonine-protein phosphatase PP2A catalytic subunit [K04382; EC 3.1.3.16]
  113309799: serine/threonine-protein phosphatase PP2A-2 catalytic subunit [K04382; EC 3.1.3.16]
  113318441: serine/threonine-protein phosphatase PP2A catalytic subunit [K04382; EC 3.1.3.16]
  113321352: serine/threonine-protein phosphatase PP2A catalytic subunit [K04382; EC 3.1.3.16]
  113323050: serine/threonine-protein phosphatase PP2A-2 catalytic subunit-like [K04382; EC 3.1.3.16]
  113331404: serine/threonine-protein phosphatase PP2A catalytic subunit [K04382; EC 3.1.3.16]
  113343741: serine/threonine-protein phosphatase PP2A-2 catalytic subunit [K04382; EC 3.1.3.16]
  113285378: serine\/threonine-protein kinase TOR-like [K07203; EC 2.7.11.1]
  113288465: serine\/threonine-protein kinase TOR-like [K07203; EC 2.7.11.1]
  113321308: serine\/threonine-protein kinase TOR-like [K07203; EC 2.7.11.1]
  113329939: serine\/threonine-protein kinase TOR-like isoform X1 [K07203; EC 2.7.11.1]
  113283775: regulatory-associated protein of TOR 1-like [K07204]
  113310155: target of rapamycin complex subunit LST8 [K08266]
  113307538: serine/threonine-protein kinase ATG1c-like [K08269; EC 2.7.11.1]
  113309993: serine/threonine-protein kinase ATG1c-like isoform X1 [K08269; EC 2.7.11.1]
  113323897: serine/threonine-protein kinase ATG1c-like isoform X1 [K08269; EC 2.7.11.1]
  113344694: serine/threonine-protein kinase ATG1c-like isoform X1 [K08269; EC 2.7.11.1]
  113297835: autophagy-related protein 11-like [K08330]
  113301244: autophagy-related protein 11-like [K08330]
  113297495: autophagy-related protein 13a-like [K08331]
  113301880: autophagy-related protein 13a-like [K08331]
  113335466: autophagy-related protein 13b-like [K08331]
  113347250: autophagy-related protein 13b-like [K08331]
  113348104: serine\/threonine-protein kinase VPS15-like isoform X1 [K08333; EC 2.7.11.1]
  113349265: serine\/threonine-protein kinase VPS15-like isoform X1 [K08333; EC 2.7.11.1]
  113309809: beclin-1-like protein isoform X1 [K08334]
  113322526: beclin-1-like protein [K08334]
  113349706: beclin-1-like protein [K08334]
  113300471: ubiquitin-like protein ATG12 [K08336]
  113328401: ubiquitin-like protein ATG12 [K08336]
  113287486: ubiquitin-like modifier-activating enzyme atg7 isoform X1 [K08337]
  113308455: ubiquitin-like modifier-activating enzyme atg7 isoform X1 [K08337]
  113298320: autophagy protein 5-like [K08339]
  113303181: autophagy protein 5-like [K08339]
  113287952: autophagy-related protein 8C isoform X1 [K08341]
  113297251: autophagy-related protein 8f [K08341]
  113302412: autophagy-related protein 8f [K08341]
  113305160: autophagy-related protein 8C isoform X1 [K08341]
  113310966: autophagy-related protein 8C-like [K08341]
  113318759: autophagy-related protein 8C-like [K08341]
  113331138: autophagy-related protein 8f-like [K08341]
  113333340: autophagy-related protein 8i-like [K08341]
  113346991: autophagy-related protein 8i-like [K08341]
  113348548: autophagy-related protein 8C-like [K08341]
  113320399: cysteine protease ATG4-like [K08342; EC 3.4.22.-]
  113330000: cysteine protease ATG4-like [K08342; EC 3.4.22.-]
  113297196: autophagy-related protein 3-like [K08343]
  113302476: autophagy-related protein 3-like [K08343]
  113358421: PP2A regulatory subunit TAP46-like [K17606]
  113320153: ubiquitin-like-conjugating enzyme ATG10 isoform X1 [K17888]
  113330174: ubiquitin-like-conjugating enzyme ATG10 [K17888]
  113299452: autophagy-related protein 16-like [K17890]
  113341935: autophagy-related protein 16-like [K17890]
  113346640: autophagy-related protein 2-like [K17906]
  113356827: autophagy-related protein 2-like [K17906]
  113297215: autophagy-related protein 9-like [K17907]
  113302453: autophagy-related protein 9-like [K17907]
  113297819: autophagy-related protein 18b-like [K17908]
  113301846: autophagy-related protein 18b-like isoform X1 [K17908]
